Cell Envelope Biosynthesis in Nocardia nova SH22a
Subsystem of EMBL GEMs Nocardia nova SH22a, a genome-scale metabolic model of Nocardia nova SH22a. It holds 107 reactions and 58 genes.
The model file names no subsystems; reactions are grouped by the subsystem or pathway that their identifiers have in BiGG, VMH, KEGG or MetaCyc, so a group may be only a fragment of its pathway.

reaction | equation | compartment | EC | gene rule | PMID
3-oxoacyl-[acyl-carrier-protein] reductase (n-C4:0) | Acetoacetyl-ACP + H+ + NADPH ⇌ (3R)-3-Hydroxyacyl-[acyl-carrier protein] + NADP+ | cytosol | 1.1.1.100 | WP_025347507.1 or WP_025348595.1 or WP_025348977.1 or WP_025350022.1 or WP_025350142.1 or WP_025350412.1 or WP_025353590.1 | -
3-hydroxyacyl-[acyl-carrier-protein] dehydratase (n-C4:0) | (3R)-3-Hydroxyacyl-[acyl-carrier protein] → But-2-enoyl-[acyl-carrier protein] + H2O | cytosol | 4.2.1.58 | WP_081769706.1 | -
Enoyl-[acyl-carrier-protein] reductase (NADH) (n-C4:0) | But-2-enoyl-[acyl-carrier protein] + H+ + NADH → Butyryl-ACP (n-C4:0ACP) + NAD+ | cytosol | 2.3.1.- | WP_025353571.1 | -
3-oxoacyl-[acyl-carrier-protein] synthase (n-C6:0) | Butyryl-ACP (n-C4:0ACP) + H+ + Malonyl-[acyl-carrier protein] → 3-Oxohexanoyl-[acyl-carrier protein] + Acyl carrier protein + CO2 | cytosol | 2.3.1.86 | WP_025347408.1 or WP_025348232.1 or WP_025353497.1 | -
3-oxoacyl-[acyl-carrier-protein] reductase (n-C6:0) | 3-Oxohexanoyl-[acyl-carrier protein] + H+ + NADPH ⇌ (R)-3-Hydroxyhexanoyl-[acyl-carrier protein] + NADP+ | cytosol | 2.3.1.86 | WP_025347507.1 or WP_025348595.1 or WP_025348977.1 or WP_025350022.1 or WP_025350142.1 or WP_025350412.1 or WP_025353590.1 | -
3-hydroxyacyl-[acyl-carrier-protein] dehydratase (n-C6:0) | (R)-3-Hydroxyhexanoyl-[acyl-carrier protein] → H2O + Trans-Hex-2-enoyl-[acyl-carrier protein] | cytosol | 4.2.1.59 | WP_081769706.1 | -
Enoyl-[acyl-carrier-protein] reductase (NADH) (n-C6:0) | H+ + NADH + Trans-Hex-2-enoyl-[acyl-carrier protein] → Hexanoyl-ACP (n-C6:0ACP) + NAD+ | cytosol | 2.3.1.- | WP_025353571.1 | -
3-oxoacyl-[acyl-carrier-protein] synthase (n-C8:0) | H+ + Hexanoyl-ACP (n-C6:0ACP) + Malonyl-[acyl-carrier protein] → 3-Oxooctanoyl-[acyl-carrier protein] + Acyl carrier protein + CO2 | cytosol | 2.3.1.86 | WP_025347408.1 or WP_025348232.1 or WP_025353497.1 | -
3-oxoacyl-[acyl-carrier-protein] reductase (n-C8:0) | 3-Oxooctanoyl-[acyl-carrier protein] + H+ + NADPH ⇌ (R)-3-Hydroxyoctanoyl-[acyl-carrier protein] + NADP+ | cytosol | 2.3.1.86 | WP_025347507.1 or WP_025348595.1 or WP_025348977.1 or WP_025350022.1 or WP_025350142.1 or WP_025350412.1 or WP_025353590.1 | -
3-hydroxyacyl-[acyl-carrier-protein] dehydratase (n-C8:0) | (R)-3-Hydroxyoctanoyl-[acyl-carrier protein] → H2O + Trans-Oct-2-enoyl-[acyl-carrier protein] | cytosol | 4.2.1.59 | WP_081769706.1 | -
Enoyl-[acyl-carrier-protein] reductase (NADH) (n-C8:0) | H+ + NADH + Trans-Oct-2-enoyl-[acyl-carrier protein] → NAD+ + Octanoyl-ACP (n-C8:0ACP) | cytosol | 2.3.1.- | WP_025353571.1 | -
3-oxoacyl-[acyl-carrier-protein] synthase (n-C10:0) | H+ + Malonyl-[acyl-carrier protein] + Octanoyl-ACP (n-C8:0ACP) → 3-Oxodecanoyl-[acyl-carrier protein] + Acyl carrier protein + CO2 | cytosol | 2.3.1.86 | WP_025347408.1 or WP_025348232.1 or WP_025353497.1 | -
3-oxoacyl-[acyl-carrier-protein] reductase (n-C10:0) | 3-Oxodecanoyl-[acyl-carrier protein] + H+ + NADPH ⇌ (R)-3-Hydroxydecanoyl-[acyl-carrier protein] + NADP+ | cytosol | 2.3.1.86 | WP_025347507.1 or WP_025348595.1 or WP_025348977.1 or WP_025350022.1 or WP_025350142.1 or WP_025350412.1 or WP_025353590.1 | -
3-hydroxyacyl-[acyl-carrier-protein] dehydratase (n-C10:0) | (R)-3-Hydroxydecanoyl-[acyl-carrier protein] → H2O + Trans-Dec-2-enoyl-[acyl-carrier protein] | cytosol | 4.2.1.59 | WP_081769706.1 | -
Enoyl-[acyl-carrier-protein] reductase (NADH) (n-C10:0) | H+ + NADH + Trans-Dec-2-enoyl-[acyl-carrier protein] → Decanoyl-ACP (n-C10:0ACP) + NAD+ | cytosol | 2.3.1.- | WP_025353571.1 | -
3-oxoacyl-[acyl-carrier-protein] synthase (n-C12:0) | Decanoyl-ACP (n-C10:0ACP) + H+ + Malonyl-[acyl-carrier protein] → 3-Oxododecanoyl-[acyl-carrier protein] + Acyl carrier protein + CO2 | cytosol | 2.3.1.86 | WP_025347408.1 or WP_025348232.1 or WP_025353497.1 | -
3-oxoacyl-[acyl-carrier-protein] reductase (n-C12:0) | 3-Oxododecanoyl-[acyl-carrier protein] + H+ + NADPH ⇌ (R)-3-Hydroxydodecanoyl-[acyl-carrier protein] + NADP+ | cytosol | 2.3.1.86 | WP_025347507.1 or WP_025348595.1 or WP_025348977.1 or WP_025350022.1 or WP_025350142.1 or WP_025350412.1 or WP_025353590.1 | -
3-hydroxyacyl-[acyl-carrier-protein] dehydratase (n-C12:0) | (R)-3-Hydroxydodecanoyl-[acyl-carrier protein] → H2O + Trans-Dodec-2-enoyl-[acyl-carrier protein] | cytosol | 4.2.1.59 | WP_081769706.1 | -
Enoyl-[acyl-carrier-protein] reductase (NADH) (n-C12:0) | H+ + NADH + Trans-Dodec-2-enoyl-[acyl-carrier protein] → Dodecanoyl-ACP (n-C12:0ACP) + NAD+ | cytosol | 2.3.1.- | WP_025353571.1 | -
3-oxoacyl-[acyl-carrier-protein] synthase (n-C14:0) | Dodecanoyl-ACP (n-C12:0ACP) + H+ + Malonyl-[acyl-carrier protein] → 3-Oxotetradecanoyl-[acyl-carrier protein] + Acyl carrier protein + CO2 | cytosol | 2.3.1.86 | WP_025347408.1 or WP_025348232.1 or WP_025353497.1 | -
3-oxoacyl-[acyl-carrier-protein] reductase (n-C14:0) | 3-Oxotetradecanoyl-[acyl-carrier protein] + H+ + NADPH ⇌ (R)-3-Hydroxytetradecanoyl-[acyl-carrier protein] + NADP+ | cytosol | 2.3.1.86 | WP_025347507.1 or WP_025348595.1 or WP_025348977.1 or WP_025350022.1 or WP_025350142.1 or WP_025350412.1 or WP_025353590.1 | -
3-hydroxyacyl-[acyl-carrier-protein] dehydratase (n-C14:0) | (R)-3-Hydroxytetradecanoyl-[acyl-carrier protein] → H2O + Trans-Tetradec-2-enoyl-[acyl-carrier protein] | cytosol | 4.2.1.59 | WP_081769706.1 | -
Enoyl-[acyl-carrier-protein] reductase (NADH) (n-C14:0) | H+ + NADH + Trans-Tetradec-2-enoyl-[acyl-carrier protein] → Myristoyl-ACP (n-C14:0ACP) + NAD+ | cytosol | 2.3.1.- | WP_025353571.1 | -
3-oxoacyl-[acyl-carrier-protein] synthase (n-C16:0) | H+ + Malonyl-[acyl-carrier protein] + Myristoyl-ACP (n-C14:0ACP) → 3-Oxohexadecanoyl-[acyl-carrier protein] + Acyl carrier protein + CO2 | cytosol | 2.3.1.86 | WP_025347408.1 or WP_025348232.1 or WP_025353497.1 | -
3-oxoacyl-[acyl-carrier-protein] reductase (n-C16:0) | 3-Oxohexadecanoyl-[acyl-carrier protein] + H+ + NADPH ⇌ R-3-hydroxypalmitoyl-[acyl-carrier protein] + NADP+ | cytosol | 2.3.1.86 | WP_025347507.1 or WP_025348595.1 or WP_025348977.1 or WP_025350022.1 or WP_025350142.1 or WP_025350412.1 or WP_025353590.1 | -
3-hydroxyacyl-[acyl-carrier-protein] dehydratase (n-C16:0) | R-3-hydroxypalmitoyl-[acyl-carrier protein] → H2O + Trans-Hexadec-2-enoyl-[acyl-carrier protein] | cytosol | 4.2.1.59 | WP_081769706.1 | -
Enoyl-[acyl-carrier-protein] reductase (NADH) (n-C16:0) | H+ + NADH + Trans-Hexadec-2-enoyl-[acyl-carrier protein] → NAD+ + Palmitoyl-ACP (n-C16:0ACP) | cytosol | 1.3.1.9 | WP_025353571.1 | -
3-oxoacyl-[acyl-carrier-protein] synthase (n-C18:0) | H+ + Malonyl-[acyl-carrier protein] + Palmitoyl-ACP (n-C16:0ACP) → 3-Oxooctadecanoyl-[acyl-carrier protein] + Acyl carrier protein + CO2 | cytosol | 2.3.1.41 | WP_025347408.1 or WP_025348232.1 or WP_025353497.1 | -
3-oxoacyl-[acyl-carrier-protein] reductase (n-C18:0) | 3-Oxooctadecanoyl-[acyl-carrier protein] + H+ + NADPH ⇌ (R)-3-Hydroxyoctadecanoyl-[acyl-carrier protein] + NADP+ | cytosol | 1.1.1.100 | WP_025347507.1 or WP_025348595.1 or WP_025348977.1 or WP_025350022.1 or WP_025350142.1 or WP_025350412.1 or WP_025353590.1 | -
3-hydroxyacyl-[acyl-carrier-protein] dehydratase (n-C18:0) | (R)-3-Hydroxyoctadecanoyl-[acyl-carrier protein] → H2O + Trans-octadec-2-enoyl-[acyl-carrier protein] | cytosol | 4.2.1.61 | WP_081769706.1 | -
Enoyl-[acyl-carrier-protein] reductase (NADH) (n-C18:0) | H+ + NADH + Trans-octadec-2-enoyl-[acyl-carrier protein] → NAD+ + Octadecanoyl-ACP (n-C18:0ACP) | cytosol | 1.3.1.9 | WP_025353571.1 | -
Acyl-[acyl-carrier-protein] synthetase (n-C14:0) | Acyl carrier protein + ATP + Tetradecanoate (n-C14:0) → AMP + Myristoyl-ACP (n-C14:0ACP) + Diphosphate | cytosol | 6.2.1.20 | WP_025352492.1 | -
Acyl-[acyl-carrier-protein] synthetase  (n-C14:1) | Acyl carrier protein + ATP + Tetradecenoate (n-C14:1) → AMP + Diphosphate + Cis-tetradec-7-enoyl-[acyl-carrier protein] (n-C14:1) | cytosol | 6.2.1.20 | WP_025352492.1 | -
3-oxoacyl-[acyl-carrier-protein] synthase (n-C16:1) | H+ + Malonyl-[acyl-carrier protein] + Cis-tetradec-7-enoyl-[acyl-carrier protein] (n-C14:1) → 3-oxo-cis-palm-9-eoyl-[acyl-carrier protein] + Acyl carrier protein + CO2 | cytosol | 2.3.1.41 | WP_025347408.1 or WP_025348232.1 or WP_025353497.1 | -
3-oxoacyl-[acyl-carrier-protein] reductase (n-C16:1) | 3-oxo-cis-palm-9-eoyl-[acyl-carrier protein] + H+ + NADPH → (R)-3-hydroxy-cis-palm-9-eoyl-[acyl-carrier protein] + NADP+ | cytosol | 1.1.1.100 | WP_025347507.1 or WP_025348595.1 or WP_025348977.1 or WP_025350022.1 or WP_025350142.1 or WP_025350412.1 or WP_025353590.1 | -
3-hydroxyacyl-[acyl-carrier-protein] dehydratase (n-C16:1) | (R)-3-hydroxy-cis-palm-9-eoyl-[acyl-carrier protein] → H2O + Trans-3-cis-9-palmitoleoyl-[acyl-carrier protein] | cytosol | 4.2.1.61 | WP_081769706.1 | -
Enoyl-[acyl-carrier-protein] reductase (NADH) (n-C16:1) | H+ + NADH + Trans-3-cis-9-palmitoleoyl-[acyl-carrier protein] → Cis-hexadec-9-enoyl-[acyl-carrier protein] (n-C16:1) + NAD+ | cytosol | 1.3.1.9 | WP_025353571.1 | -
3-oxoacyl-[acyl-carrier-protein] synthase (n-C18:1) | H+ + Cis-hexadec-9-enoyl-[acyl-carrier protein] (n-C16:1) + Malonyl-[acyl-carrier protein] → 3-oxo-cis-vacc-11-enoyl-[acyl-carrier protein] + Acyl carrier protein + CO2 | cytosol | 2.3.1.179 | WP_025347408.1 or WP_025348232.1 or WP_025353497.1 | -
3-oxoacyl-[acyl-carrier-protein] reductase (n-C18:1) | 3-oxo-cis-vacc-11-enoyl-[acyl-carrier protein] + H+ + NADPH → (R)-3-hydroxy-cis-vacc-11-enoyl-[acyl-carrier protein] + NADP+ | cytosol | 1.1.1.100 | WP_025347507.1 or WP_025348595.1 or WP_025348977.1 or WP_025350022.1 or WP_025350142.1 or WP_025350412.1 or WP_025353590.1 | -
3-hydroxyacyl-[acyl-carrier-protein] dehydratase (n-C18:1) | (R)-3-hydroxy-cis-vacc-11-enoyl-[acyl-carrier protein] → H2O + Trans-3-cis-11-vacceoyl-[acyl-carrier protein] | cytosol | 4.2.1.61 | WP_081769706.1 | -
Enoyl-[acyl-carrier-protein] reductase (NADH) (n-C18:1) | H+ + NADH + Trans-3-cis-11-vacceoyl-[acyl-carrier protein] → NAD+ + Cis-octadec-11-enoyl-[acyl-carrier protein] (n-C18:1) | cytosol | 1.3.1.9 | WP_025353571.1 | -
Acyl-[acyl-carrier-protein] synthetase  (n-C16:0) | Acyl carrier protein + ATP + Hexadecanoate (n-C16:0) → AMP + Palmitoyl-ACP (n-C16:0ACP) + Diphosphate | cytosol | 6.2.1.20 | WP_025352492.1 | -
Acyl-[acyl-carrier-protein] synthetase  (n-C16:1) | Acyl carrier protein + ATP + Hexadecenoate (n-C16:1) → AMP + Cis-hexadec-9-enoyl-[acyl-carrier protein] (n-C16:1) + Diphosphate | cytosol | - | WP_025352492.1 | -
Acyl-[acyl-carrier-protein] synthetase  (n-C18:1) | Acyl carrier protein + ATP + Octadecenoate (n-C18:1) → AMP + Cis-octadec-11-enoyl-[acyl-carrier protein] (n-C18:1) + Diphosphate | cytosol | - | WP_025352492.1 | -
Acyl-[acyl-carrier-protein] synthetase  (n-C18:0) | Acyl carrier protein + ATP + Octadecanoate (n-C18:0) → AMP + Octadecanoyl-ACP (n-C18:0ACP) + Diphosphate | cytosol | 6.2.1.20 | WP_025352492.1 | -
Acyl-[acyl-carrier-protein] synthetase  (n-C12:0) | Acyl carrier protein + ATP + Dodecanoate (n-C12:0) → AMP + Dodecanoyl-ACP (n-C12:0ACP) + Diphosphate | cytosol | 6.2.1. | WP_025352492.1 | -
Acyl-[acyl-carrier-protein] synthetase  (n-C10:0) | Acyl carrier protein + ATP + Decanoate (n-C10:0) → AMP + Decanoyl-ACP (n-C10:0ACP) + Diphosphate | cytosol | 6.2.1.20 | WP_025352492.1 | -
Acyl-[acyl-carrier-protein] synthetase  (n-C8:0) | Acyl carrier protein + ATP + Octanoate (n-C8:0) → AMP + Octanoyl-ACP (n-C8:0ACP) + Diphosphate | cytosol | 6.2.1. | WP_025352492.1 | -
Trans-2-decenoyl-ACP isomerase | Trans-Dec-2-enoyl-[acyl-carrier protein] ⇌ Cis-dec-3-enoyl-[acyl-carrier protein] (n-C10:1) | cytosol | - | WP_081769706.1 | -
3-oxoacyl-[acyl-carrier-protein] synthase (n-C12:1) | Cis-dec-3-enoyl-[acyl-carrier protein] (n-C10:1) + H+ + Malonyl-[acyl-carrier protein] → 3-oxo-cis-dodec-5-enoyl-[acyl-carrier protein] + Acyl carrier protein + CO2 | cytosol | 2.3.1.41 | WP_025347408.1 or WP_025348232.1 or WP_025353497.1 | -
3-oxoacyl-[acyl-carrier-protein] reductase (n-C12:1) | 3-oxo-cis-dodec-5-enoyl-[acyl-carrier protein] + H+ + NADPH → (R)-3-hydroxy-cis-dodec-5-enoyl-[acyl-carrier protein] + NADP+ | cytosol | 1.1.1.100 | WP_025347507.1 or WP_025348595.1 or WP_025348977.1 or WP_025350022.1 or WP_025350142.1 or WP_025350412.1 or WP_025353590.1 | -
3-hydroxyacyl-[acyl-carrier-protein] dehydratase (n-C12:1) | (R)-3-hydroxy-cis-dodec-5-enoyl-[acyl-carrier protein] → H2O + Trans-3-cis-5-dodecenoyl-[acyl-carrier protein] | cytosol | 4.2.1.61 | WP_081769706.1 | -
Enoyl-[acyl-carrier-protein] reductase (NADH) (n-C12:1) | H+ + NADH + Trans-3-cis-5-dodecenoyl-[acyl-carrier protein] → Cis-dodec-5-enoyl-[acyl-carrier protein] (n-C12:1) + NAD+ | cytosol | 1.3.1.9 | WP_025353571.1 | -
3-oxoacyl-[acyl-carrier-protein] synthase (n-C14:1) | Cis-dodec-5-enoyl-[acyl-carrier protein] (n-C12:1) + H+ + Malonyl-[acyl-carrier protein] → 3-oxo-cis-myristol-7-eoyl-[acyl-carrier protein] + Acyl carrier protein + CO2 | cytosol | 2.3.1.41 | WP_025347408.1 or WP_025348232.1 or WP_025353497.1 | -
3-oxoacyl-[acyl-carrier-protein] reductase (n-C14:1) | 3-oxo-cis-myristol-7-eoyl-[acyl-carrier protein] + H+ + NADPH → (R)-3-hydroxy-cis-myristol-7-eoyl-[acyl-carrier protein] + NADP+ | cytosol | 1.1.1.100 | WP_025347507.1 or WP_025348595.1 or WP_025348977.1 or WP_025350022.1 or WP_025350142.1 or WP_025350412.1 or WP_025353590.1 | -
3-hydroxyacyl-[acyl-carrier-protein] dehydratase (n-C14:1) | (R)-3-hydroxy-cis-myristol-7-eoyl-[acyl-carrier protein] → H2O + Trans-3-cis-7-myristoleoyl-[acyl-carrier protein] | cytosol | 4.2.1.61 | WP_081769706.1 | -
Enoyl-[acyl-carrier-protein] reductase (NADH) (n-C14:1) | H+ + NADH + Trans-3-cis-7-myristoleoyl-[acyl-carrier protein] → NAD+ + Cis-tetradec-7-enoyl-[acyl-carrier protein] (n-C14:1) | cytosol | 1.3.1.9 | WP_025353571.1 | -
D-alanine-D-alanine ligase (reversible) | 2 D-Alanine + ATP ⇌ ADP + D-Alanyl-D-alanine + H+ + Phosphate | cytosol | 6.3.2.4 | WP_025351807.1 | -
UDP-N-acetylmuramoyl-L-alanyl-D-glutamyl-meso-2,6-diaminopimeloyl-D-alanyl-D-alanine synthetase | D-Alanyl-D-alanine + ATP + UDP-N-acetylmuramoyl-L-alanyl-D-gamma-glutamyl-meso-2,6-diaminopimelate → ADP + H+ + Phosphate + UDP-N-acetylmuramoyl-L-alanyl-D-glutamyl-meso-2,6-diaminopimeloyl-D-alanyl-D-alanine | cytosol | 6.3.2.10 | WP_025348640.1 | -
Phospho-N-acetylmuramoyl-pentapeptide-transferase (meso-2,6-diaminopimelate) | Undecaprenyl phosphate + UDP-N-acetylmuramoyl-L-alanyl-D-glutamyl-meso-2,6-diaminopimeloyl-D-alanyl-D-alanine → Undecaprenyl-diphospho-N-acetylmuramoyl-L-alanyl-D-glutamyl-meso-2,6-diaminopimeloyl-D-alanyl-D-alanine + UMP | cytosol | 2.7.8.13 | WP_025348641.1 | -
UDP-N-acetylglucosamine-N-acetylmuramyl-(pentapeptide)pyrophosphoryl-undecaprenol N-acetylglucosamine transferase | UDP-N-acetyl-D-glucosamine + Undecaprenyl-diphospho-N-acetylmuramoyl-L-alanyl-D-glutamyl-meso-2,6-diaminopimeloyl-D-alanyl-D-alanine → H+ + Undecaprenyl-diphospho-N-acetylmuramoyl-(N-acetylglucosamine)-L-ala-D-glu-meso-2,6-diaminopimeloyl-D-ala-D-ala + UDP | cytosol | 2.4.1.227 | WP_025348644.1 | -
Ethanolamine ammonia-lyase | Ethanolamine → Acetaldehyde + Ammonium | cytosol | 4.3.1.7 | WP_025353177.1 and WP_025353178.1 | -
Fatty-acid-CoA ligase (decanoate transport via vectoral Co-A coupling) | ATP [cytosol] + CoA [cytosol] + Decanoate (n-C10:0) [periplasm] + H+ [periplasm] → AMP [cytosol] + Decanoyl-CoA (n-C10:0CoA) [cytosol] + H+ [cytosol] + Diphosphate [cytosol] | several | - | WP_025346856.1 or WP_025347139.1 or WP_025347683.1 or WP_025348029.1 or WP_025348925.1 or WP_025350051.1 or WP_025350373.1 or WP_081769232.1 or WP_081769235.1 or WP_081769249.1 or WP_081769705.1 | -
Fatty-acid-CoA thioesterase (decanoate) | Decanoyl-CoA (n-C10:0CoA) + H2O → CoA + Decanoate (n-C10:0) + H+ | cytosol | 3.1.2.2 | WP_025350531.1 | -
Fatty-acid-CoA ligase (dodecanoate transport via vectoral Co-A coupling) | ATP [cytosol] + CoA [cytosol] + Dodecanoate (n-C12:0) [periplasm] + H+ [periplasm] → AMP [cytosol] + Dodecanoyl-CoA (n-C12:0CoA) [cytosol] + H+ [cytosol] + Diphosphate [cytosol] | several | - | WP_025346856.1 or WP_025347139.1 or WP_025347683.1 or WP_025348029.1 or WP_025348925.1 or WP_025350051.1 or WP_025350373.1 or WP_081769232.1 or WP_081769235.1 or WP_081769249.1 or WP_081769705.1 | -
Fatty-acid-CoA thioesterase (dodecanoate) | Dodecanoyl-CoA (n-C12:0CoA) + H2O → CoA + Dodecanoate (n-C12:0) + H+ | cytosol | 3.1.2.2 | WP_025350531.1 | -
Fatty-acid-CoA ligase (tetradecanoate transport via vectoral Co-A coupling) | ATP [cytosol] + CoA [cytosol] + H+ [periplasm] + Tetradecanoate (n-C14:0) [periplasm] → AMP [cytosol] + H+ [cytosol] + Diphosphate [cytosol] + Tetradecanoyl-CoA (n-C14:0CoA) [cytosol] | several | - | WP_025346856.1 or WP_025347139.1 or WP_025347683.1 or WP_025348029.1 or WP_025348925.1 or WP_025350051.1 or WP_025350373.1 or WP_081769232.1 or WP_081769235.1 or WP_081769249.1 or WP_081769705.1 | -
Fatty-acid-CoA thioesterase (tetradecanoate) | H2O + Tetradecanoyl-CoA (n-C14:0CoA) → CoA + H+ + Tetradecanoate (n-C14:0) | cytosol | 3.1.2.2 | WP_025348729.1 or WP_025350531.1 or WP_081769791.1 | -
Fatty-acid-CoA ligase (tetradecenoate transport via vectoral Co-A coupling) | ATP [cytosol] + CoA [cytosol] + H+ [periplasm] + Tetradecenoate (n-C14:1) [periplasm] → AMP [cytosol] + H+ [cytosol] + Diphosphate [cytosol] + Tetradecenoyl-CoA (n-C14:1CoA) [cytosol] | several | - | WP_025346856.1 or WP_025347139.1 or WP_025347683.1 or WP_025348029.1 or WP_025348925.1 or WP_025350051.1 or WP_025350373.1 or WP_081769235.1 or WP_081769249.1 or WP_081769705.1 | -
Fatty-acid-CoA thioesterase (tetradecenoate) | H2O + Tetradecenoyl-CoA (n-C14:1CoA) → CoA + H+ + Tetradecenoate (n-C14:1) | cytosol | - | WP_025350531.1 | -
Fatty-acid-CoA ligase (hexadecanoate transport via vectoral Co-A coupling) | ATP [cytosol] + CoA [cytosol] + H+ [periplasm] + Hexadecanoate (n-C16:0) [periplasm] → AMP [cytosol] + H+ [cytosol] + Palmitoyl-CoA (n-C16:0CoA) [cytosol] + Diphosphate [cytosol] | several | - | WP_025346856.1 or WP_025347139.1 or WP_025347683.1 or WP_025348029.1 or WP_025348925.1 or WP_025350051.1 or WP_025350373.1 or WP_081769232.1 or WP_081769235.1 or WP_081769249.1 or WP_081769705.1 | -
Fatty-acid-CoA thioesterase (hexadecanoate) | H2O + Palmitoyl-CoA (n-C16:0CoA) → CoA + H+ + Hexadecanoate (n-C16:0) | cytosol | 3.1.2.22 | WP_025348729.1 or WP_025350531.1 or WP_081769791.1 | -
Fatty-acid-CoA ligase (hexadecenoate transport via vectoral Co-A coupling) | ATP [cytosol] + CoA [cytosol] + H+ [periplasm] + Hexadecenoate (n-C16:1) [periplasm] → AMP [cytosol] + H+ [cytosol] + Hexadecenoyl-CoA (n-C16:1CoA) [cytosol] + Diphosphate [cytosol] | several | - | WP_025346856.1 or WP_025347139.1 or WP_025347683.1 or WP_025348029.1 or WP_025348925.1 or WP_025350051.1 or WP_025350373.1 or WP_081769235.1 or WP_081769249.1 or WP_081769705.1 | -
Fatty-acid-CoA thioesterase (hexadecenoate) | H2O + Hexadecenoyl-CoA (n-C16:1CoA) → CoA + H+ + Hexadecenoate (n-C16:1) | cytosol | - | WP_025350531.1 or WP_081769791.1 | -
Fatty-acid-CoA ligase (octadecanoate transport via vectoral Co-A coupling) | ATP [cytosol] + CoA [cytosol] + H+ [periplasm] + Octadecanoate (n-C18:0) [periplasm] → AMP [cytosol] + H+ [cytosol] + Diphosphate [cytosol] + Stearoyl-CoA (n-C18:0CoA) [cytosol] | several | - | WP_025346856.1 or WP_025347139.1 or WP_025347683.1 or WP_025348029.1 or WP_025348925.1 or WP_025350051.1 or WP_025350373.1 or WP_081769235.1 or WP_081769249.1 or WP_081769705.1 | -
Fatty-acid-CoA thioesterase (octadecanoate) | H2O + Stearoyl-CoA (n-C18:0CoA) → CoA + H+ + Octadecanoate (n-C18:0) | cytosol | 3.1.2.2 | WP_025348729.1 or WP_025350531.1 | -
Fatty-acid-CoA ligase (octadecenoate transport via vectoral Co-A coupling) | ATP [cytosol] + CoA [cytosol] + H+ [periplasm] + Octadecenoate (n-C18:1) [periplasm] → AMP [cytosol] + H+ [cytosol] + Octadecenoyl-CoA (n-C18:1CoA) [cytosol] + Diphosphate [cytosol] | several | - | WP_025346856.1 or WP_025347139.1 or WP_025347683.1 or WP_025348029.1 or WP_025348925.1 or WP_025350051.1 or WP_025350373.1 or WP_081769235.1 or WP_081769249.1 or WP_081769705.1 | -
Fatty-acid-CoA thioesterase (octadecenoate) | H2O + Octadecenoyl-CoA (n-C18:1CoA) → CoA + H+ + Octadecenoate (n-C18:1) | cytosol | - | WP_025350531.1 | -
Fatty-acid-CoA ligase (hexanoate transport via vectoral Co-A coupling) | ATP [cytosol] + CoA [cytosol] + H+ [periplasm] + Hexanoate (n-C6:0) [periplasm] → AMP [cytosol] + H+ [cytosol] + Hexanoyl-CoA (n-C6:0CoA) [cytosol] + Diphosphate [cytosol] | several | - | WP_025346856.1 or WP_025347139.1 or WP_025347683.1 or WP_025348029.1 or WP_025348925.1 or WP_025350051.1 or WP_025350373.1 or WP_081769232.1 or WP_081769235.1 or WP_081769249.1 or WP_081769705.1 | -
Fatty-acid-CoA thioesterase (hexanoate) | H2O + Hexanoyl-CoA (n-C6:0CoA) → CoA + H+ + Hexanoate (n-C6:0) | cytosol | - | WP_025350531.1 | -
Fatty-acid-CoA ligase (octanoate transport via vectoral Co-A coupling) | ATP [cytosol] + CoA [cytosol] + H+ [periplasm] + Octanoate (n-C8:0) [periplasm] → AMP [cytosol] + H+ [cytosol] + Octanoyl-CoA (n-C8:0CoA) [cytosol] + Diphosphate [cytosol] | several | - | WP_025346856.1 or WP_025347139.1 or WP_025347683.1 or WP_025348029.1 or WP_025348925.1 or WP_025350051.1 or WP_025350373.1 or WP_081769232.1 or WP_081769235.1 or WP_081769249.1 or WP_081769705.1 | -
Fatty-acid-CoA thioesterase (octanoate) | H2O + Octanoyl-CoA (n-C8:0CoA) → CoA + H+ + Octanoate (n-C8:0) | cytosol | - | WP_025350531.1 | -
Glucosamine-1-phosphate N-acetyltransferase | Acetyl-CoA + D-Glucosamine 1-phosphate → N-Acetyl-D-glucosamine 1-phosphate + CoA + H+ | cytosol | 2.3.1.157 | WP_025352704.1 | -
UDP-N-acetylglucosamine diphosphorylase | N-Acetyl-D-glucosamine 1-phosphate + H+ + UTP → Diphosphate + UDP-N-acetyl-D-glucosamine | cytosol | 2.7.7.23 | WP_025352704.1 | -
UDP-N-acetylglucosamine 1-carboxyvinyltransferase | Phosphoenolpyruvate + UDP-N-acetyl-D-glucosamine → Phosphate + UDP-N-acetyl-3-O-(1-carboxyvinyl)-D-glucosamine | cytosol | 2.5.1.7 | WP_025347589.1 | -
UDP-N-acetylenolpyruvoylglucosamine reductase | H+ + NADPH + UDP-N-acetyl-3-O-(1-carboxyvinyl)-D-glucosamine → NADP+ + UDP-N-acetylmuramate | cytosol | 1.3.1.98 | WP_025353111.1 | -
UDP-N-acetylmuramoyl-L-alanine synthetase | L-Alanine + ATP + UDP-N-acetylmuramate → ADP + H+ + Phosphate + UDP-N-acetylmuramoyl-L-alanine | cytosol | 6.3.2.8 | WP_025348645.1 | -
UDP-N-acetylmuramoyl-L-alanyl-D-glutamate synthetase | ATP + D-Glutamate + UDP-N-acetylmuramoyl-L-alanine → ADP + H+ + Phosphate + UDP-N-acetylmuramoyl-L-alanyl-D-glutamate | cytosol | 6.3.2.9 | WP_025348642.1 | -
UDP-N-acetylmuramoyl-L-alanyl-D-glutamyl-meso-2,6-diaminopimelate synthetase | Meso-2,6-Diaminoheptanedioate + ATP + UDP-N-acetylmuramoyl-L-alanyl-D-glutamate → ADP + H+ + Phosphate + UDP-N-acetylmuramoyl-L-alanyl-D-gamma-glutamyl-meso-2,6-diaminopimelate | cytosol | 6.3.2.13 | WP_051494678.1 or WP_051494915.1 | -
Alpha-D-glucose cytidylyltransferase | CTP + D-Glucose 1-phosphate + H+ ⇌ Diphosphate + CDP-glucose | cytosol | 2.7.7.33 | - | -
CDP glucose 4 6 dehydratase | CDP-glucose → H2O + CDP-4-dehydro-6-deoxy-D-glucose | cytosol | 4.2.1.45 | - | -
CDP 4 dehydro 6 deoxyglucose reductase | H+ + NADH + CDP-4-dehydro-6-deoxy-D-glucose → H2O + NAD+ + CDP-4-dehydro-3-6-dideoxy-D-glucose | cytosol | - | - | -
CDP abequose synthase | H+ + NADH + CDP-4-dehydro-3-6-dideoxy-D-glucose → NAD+ + CDP-abequose | cytosol | - | - | -
Glucose-1-phosphate thymidylyltransferase | DTTP + D-Glucose 1-phosphate + H+ → DTDPglucose + Diphosphate | cytosol | 2.7.7.24 | WP_025346532.1 | -
DTDPglucose 4,6-dehydratase | DTDPglucose → DTDP-4-dehydro-6-deoxy-D-glucose + H2O | cytosol | 4.2.1.46 | WP_025346535.1 or WP_025349821.1 or WP_038550094.1 or WP_038550628.1 | -
DTDP-4-dehydrorhamnose 3,5-epimerase | DTDP-4-dehydro-6-deoxy-D-glucose → DTDP-4-dehydro-6-deoxy-L-mannose | cytosol | 5.1.3.13 | WP_025346531.1 | -
DTDP-4-dehydrorhamnose reductase | DTDP-4-dehydro-6-deoxy-L-mannose + H+ + NADPH → DTDP-L-rhamnose + NADP+ | cytosol | 1.1.1.133 | WP_081769816.1 | -
UTP-glucose-1-phosphate uridylyltransferase (irreversible) | D-Glucose 1-phosphate + H+ + UTP → Diphosphate + UDPglucose | cytosol | 2.7.7.9 | WP_025348656.1 or WP_051494870.1 | -
UDPglucose 6-dehydrogenase | H2O + 2 NAD+ + UDPglucose → 3 H+ + 2 NADH + UDP-D-glucuronate | cytosol | 1.1.1.22 | WP_025353333.1 | -
Glutamine-fructose-6-phosphate transaminase | D-Fructose 6-phosphate + L-Glutamine → D-Glucosamine 6-phosphate + L-Glutamate | cytosol | 2.6.1.16 | WP_025347334.1 | -
Phosphoglucosamine mutase | D-Glucosamine 1-phosphate ⇌ D-Glucosamine 6-phosphate | cytosol | 5.4.2.10 | - | -
Glutamate racemase | D-Glutamate ⇌ L-Glutamate | cytosol | 5.1.1.3 | WP_025352936.1 | -
Myo-inositol 1-phosphatase | H2O + 1D-myo-Inositol 1-phosphate → Myo-Inositol + Phosphate | cytosol | 3.1.3.25 | WP_025348716.1 or WP_025350519.1 or WP_081769453.1 | -
O-antigen Acetyl-Transferase | Acetyl-CoA + Undecaprenyl diphosphate galactose-rhamnose-mannose-abequose → CoA + Undecaprenyl diphosphate galactose-rhamnose-mannose-abequose-acetyl | cytosol | - | - | -
Undecaprenyl-diphosphatase | H2O + Undecaprenyl diphosphate → H+ + Phosphate + Undecaprenyl phosphate | cytosol | - | WP_025351870.1 or WP_081769474.1 | -
GDP-mannose phyrophosphatase | GDP-D-mannose + H2O → GMP + 2 H+ + D-Mannose 1-phosphate | cytosol | 3.6.1.21 | - | -
Mannose-1-phosphate guanylyltransferase (GDP) | GDP + H+ + D-Mannose 1-phosphate → GDP-D-mannose + Phosphate | cytosol | 2.7.7.22 | WP_051494850.1 | -